Organism: Brassica oleracea
Source: MapMan bin assignment (PLAZA 5.0)

Genes assigned to this bin (3):
- BolC3t17695H
- BolC4t25359H
- BolC8t50593H

MapMan bin: Cell cycle organisation > mitosis and meiosis > sister chromatid separation > cohesin regulator complex > component SMC1/TTN8
Identifier: 13.3.4.1.1
Parent bin: Cell cycle organisation > mitosis and meiosis > sister chromatid separation > cohesin regulator complex
